Organism: Aspergillus mulundensis. Proteins placed by automatic annotation (unreviewed entries).

Sub-pathway: L-homoserine from L-aspartate
Step 3 of 3: homoserine dehydrogenase (EC 1.1.1.3). Genes: DSM5745_03196 (A0A3D8SK25)
  L-homoserine + NADP(+) = L-aspartate 4-semialdehyde + NADPH + H(+) [RHEA:15761]

Not placed at a step:
Other members. Genes: DSM5745_11345 (A0A3D8Q806)

Pathway: L-methionine biosynthesis via de novo pathway (amino-acid biosynthesis) in Aspergillus mulundensis.
